A KEGG organism pathway
Organism: Brucella melitensis bv. 1 16M (Prokaryotes > Bacteria > Alphaproteobacteria > Brucella)
The steps and any description are KEGG's general ones. This genome's genes are matched to them by orthology.

Reaction sequence 1:
Step 1: Pantothenate => D-4'-Phosphopantothenate. ATP + Pantothenate <=> ADP + D-4'-Phosphopantothenate (R03018, EC 2.7.1.33). Catalysed by type I pantothenate kinase: coaA (DK63_1454).
Step 2: D-4'-Phosphopantothenate => (R)-4'-Phosphopantothenoyl-L-cysteine. CTP + D-4'-Phosphopantothenate + L-Cysteine <=> CMP + Diphosphate + (R)-4'-Phosphopantothenoyl-L-cysteine (R04231, EC 6.3.2.5). Catalysed by phosphopantothenoylcysteine decarboxylase / phosphopantothenate---cysteine ligase: coaBC (DK63_3005).
Step 3: (R)-4'-Phosphopantothenoyl-L-cysteine => Pantetheine 4'-phosphate. (R)-4'-Phosphopantothenoyl-L-cysteine <=> Pantetheine 4'-phosphate + CO2 (R03269, EC 4.1.1.36). Catalysed by phosphopantothenoylcysteine decarboxylase / phosphopantothenate---cysteine ligase: coaBC.
Step 4: Pantetheine 4'-phosphate <=> Dephospho-CoA. ATP + Pantetheine 4'-phosphate <=> Diphosphate + Dephospho-CoA (R03035, EC 2.7.7.3). Catalysed by pantetheine-phosphate adenylyltransferase: coaD (DK63_535).
Step 5: Dephospho-CoA => CoA. ATP + Dephospho-CoA <=> ADP + CoA (R00130, EC 2.7.1.24). Catalysed by dephospho-CoA kinase: coaE (DK63_1437).

Reaction sequence 2:
Step 1: Uracil <=> 5,6-Dihydrouracil. 5,6-Dihydrouracil + NAD+ <=> Uracil + NADH + H+ (R00977, EC 1.3.1.1). Catalysed by dihydropyrimidine dehydrogenase (NAD+) subunit PreT: DK63_1853; dihydropyrimidine dehydrogenase (NAD+) subunit PreA: DK63_1852.
Step 2: 5,6-Dihydrouracil => 3-Ureidopropionate. 5,6-Dihydrouracil + H2O <=> 3-Ureidopropionate (R02269, EC 3.5.2.2). Catalysed by dihydropyrimidinase: hydA (DK63_1847).
Step 3: 3-Ureidopropionate => beta-Alanine. 3-Ureidopropionate + H2O <=> beta-Alanine + CO2 + Ammonia (R00905, EC 3.5.1.6). Catalysed by beta-ureidopropionase / N-carbamoyl-L-amino-acid hydrolase: DK63_1848.
Step 4: New starting compound: Thymine => (R)-5,6-Dihydrothymine. (R)-5,6-Dihydrothymine + NAD+ <=> Thymine + NADH + H+ (R11026, EC 1.3.1.1). Catalysed by dihydropyrimidine dehydrogenase (NAD+) subunit PreT: DK63_1853; dihydropyrimidine dehydrogenase (NAD+) subunit PreA: DK63_1852.
Step 5: (R)-5,6-Dihydrothymine => (R)-3-Ureidoisobutyrate. (R)-5,6-Dihydrothymine + H2O <=> (R)-3-Ureidoisobutyrate (R03055, EC 3.5.2.2). Catalysed by dihydropyrimidinase: hydA.
Step 6: (R)-3-Ureidoisobutyrate => (R)-3-Amino-2-methylpropanoate. (R)-3-Ureidoisobutyrate + H2O <=> (R)-3-Amino-2-methylpropanoate + CO2 + Ammonia (R04666, EC 3.5.1.6). Catalysed by beta-ureidopropionase / N-carbamoyl-L-amino-acid hydrolase: DK63_1848.

Reaction sequence 3 (genes listed for only part of it):
Step 1: 3-Methyl-2-oxobutanoic acid => 2-Dehydropantoate. 5,10-Methylenetetrahydrofolate + 3-Methyl-2-oxobutanoic acid + H2O <=> Tetrahydrofolate + 2-Dehydropantoate (R01226, EC 2.1.2.11). Catalysed by 3-methyl-2-oxobutanoate hydroxymethyltransferase: panB (DK63_1898).
Step 2: 2-Dehydropantoate <=> (R)-Pantoate. Reaction R02472. No gene is listed for this step.
Step 3: New starting compound: Spermine => 3-Aminopropanal. Reaction R09076. No gene is listed for this step.
Step 4: 3-Aminopropanal => beta-Alanine. 3-Aminopropanal + NAD+ + H2O <=> beta-Alanine + NADH + H+ (R00904, EC 1.2.1.3). Catalysed by aldehyde dehydrogenase (NAD+): DK63_3000, aldA (DK63_2638), DK63_2960.
Step 5: (R)-Pantoate + beta-Alanine => Pantothenate. ATP + (R)-Pantoate + beta-Alanine <=> AMP + Diphosphate + Pantothenate (R02473, EC 6.3.2.1). Catalysed by pantoate--beta-alanine ligase: panC (DK63_1897).

Further reactions:
Pantetheine 4'-phosphate <=> Dephospho-CoA. Dephospho-CoA + H2O <=> Pantetheine 4'-phosphate + AMP (R03036, EC 3.6.1.9). Catalysed by nucleoside triphosphate diphosphatase: DK63_502.
CoA + Apo-[acyl-carrier protein] => Acyl-carrier protein + Adenosine 3',5'-bisphosphate. CoA + Apo-[acyl-carrier protein] <=> Adenosine 3',5'-bisphosphate + Acyl-carrier protein (R01625, EC 2.7.8.7). Catalysed by holo-[acyl-carrier protein] synthase: acpS (DK63_116).
Pyruvate => (S)-2-Acetolactate. (S)-2-Acetolactate + CO2 <=> 2 Pyruvate (R00226, EC 2.2.1.6). Catalysed by acetolactate synthase I/II/III large subunit: DK63_2888, ilvB (DK63_808); acetolactate synthase I/III small subunit: ilvN (DK63_807).
(S)-2-Acetolactate => (R)-2,3-Dihydroxy-3-methylbutanoate. (R)-2,3-Dihydroxy-3-methylbutanoate + NADP+ <=> (S)-2-Acetolactate + NADPH + H+ (R04439, EC 1.1.1.86). Catalysed by ketol-acid reductoisomerase: ilvC (DK63_801).
(R)-2,3-Dihydroxy-3-methylbutanoate => 3-Methyl-2-oxobutanoic acid. (R)-2,3-Dihydroxy-3-methylbutanoate <=> 3-Methyl-2-oxobutanoic acid + H2O (R04441, EC 4.2.1.9). Catalysed by dihydroxy-acid dehydratase: ilvD (DK63_1641).
Pantetheine => Pantetheine 4'-phosphate. ATP + Pantetheine <=> ADP + Pantetheine 4'-phosphate (R02971, EC 2.7.1.33). Catalysed by type I pantothenate kinase: coaA.
N-((R)-Pantothenoyl)-L-cysteine => (R)-4'-Phosphopantothenoyl-L-cysteine. ATP + N-((R)-Pantothenoyl)-L-cysteine <=> ADP + (R)-4'-Phosphopantothenoyl-L-cysteine (R04391, EC 2.7.1.33). Catalysed by type I pantothenate kinase: coaA.

Name of this pathway: Pantothenate and CoA biosynthesis - Brucella melitensis bv. 1 16M
KEGG pathway bmel00770
Class: Metabolism > Metabolism of cofactors and vitamins

Modules complete in this genome:
Pyrimidine degradation, uracil => beta-alanine, thymine => 3-aminoisobutanoate (M00046)
Coenzyme A biosynthesis, pantothenate => CoA (M00120)
